Alpha-ribazole biosynthesis in Seohaeicola zhoushanensis

Class: Nucleoside biosynthesis. Proteins placed by automatic annotation (unreviewed entries).

Sub-pathway: alpha-ribazole from 5,6-dimethylbenzimidazole
Step 1 of 2: nicotinate-nucleotide--dimethylbenzimidazole phosphoribosyltransferase (EC 2.4.2.21). Genes: cobT (GCM10017056_23510, A0A8J3GXS2)
  5,6-dimethylbenzimidazole + nicotinate beta-D-ribonucleotide = alpha-ribazole 5'-phosphate + nicotinate + H(+) [RHEA:11196]
